Organism: Sphaerisporangium album. Proteins placed by automatic annotation (unreviewed entries).

Member: thymidylate synthase (FAD) (EC 2.1.1.148). Genes: thyX (DQ384_28320, A0A367FA49)
  dUMP + (6R)-5,10-methylene-5,6,7,8-tetrahydrofolate + NADPH + H(+) = dTMP + (6S)-5,6,7,8-tetrahydrofolate + NADP(+) [RHEA:29043]

Pathway: dTTP biosynthesis (pyrimidine metabolism) in Sphaerisporangium album.
